Menaquinone biosynthesis in Aureimonas AU20

Genome GCF_001442755.1 (Alphaproteobacteria); 5 of 12 orthologous groups present.

- MenH, 2-succinyl-6-hydroxy-2,4-cyclohexadiene-1-carboxylate synthase (COG0596; EC 4.2.99.20): M673_RS00235 (WP_061972705.1, 273 aa), M673_RS00320 (WP_061972725.1, 233 aa), M673_RS02000 (WP_148639948.1, 379 aa), M673_RS02760 (WP_061973401.1, 266 aa), M673_RS03195 (WP_061973533.1, 294 aa), M673_RS03930 (WP_061973742.1, 298 aa), M673_RS04150 (WP_082639163.1, 333 aa), M673_RS06670 (WP_061974684.1, 476 aa), M673_RS06720 (WP_061974699.1, 304 aa), M673_RS09925 (WP_061975809.1, 354 aa), M673_RS10555 (WP_061976028.1, 257 aa), M673_RS12915 (WP_061977834.1, 316 aa), M673_RS16300 (WP_061977904.1, 251 aa), M673_RS20120 (WP_061978505.1, 278 aa), M673_RS21140 (WP_082640041.1, 392 aa), M673_RS21220 (WP_061978738.1, 301 aa), M673_RS21795 (WP_061978831.1, 271 aa), M673_RS23505 (WP_274534674.1, 248 aa)
- MenE/FadK, O-succinylbenzoic acid-CoA ligase (COG0318; EC 6.2.1.26): M673_RS00940 (WP_082639100.1, 823 aa), M673_RS01895 (WP_061973152.1, 556 aa), M673_RS09560 (WP_061975675.1, 545 aa), M673_RS17855 (WP_061978064.1, 525 aa), M673_RS19815 (WP_244493211.1, 499 aa), M673_RS24995 (WP_061978570.1, 422 aa)
- FadM, 1,4-dihydroxy-2-naphthoyl-CoA hydrolase (COG0824; EC 3.1.2.28): M673_RS04275 (WP_061973864.1, 150 aa), M673_RS05065 (WP_061977672.1, 605 aa), M673_RS14650 (WP_244493240.1, 151 aa)
- Add, 6-amino-6-deoxyfutalosine deaminase (COG1816; EC 3.5.4.40): M673_RS04330 (WP_061973882.1, 341 aa)
- MtnN, Futalosine hydrolase (COG0775; EC 3.2.2.26): M673_RS07445 (WP_061977720.1, 217 aa), M673_RS14135 (WP_148640077.1, 500 aa)
Not found in this genome: MenF (COG1169), MenD (COG1165), MenC (COG1441), MenB (COG0447), MenA (COG1575), MqnA (COG1427), MqnD (COG2107)
